Organism: Spiribacter salilacus. Proteins placed by automatic annotation (unreviewed entries).

Member: glycine hydroxymethyltransferase (EC 2.1.2.1). Genes: glyA (GH984_04000, A0A6N7QQ82)
  (6R)-5,10-methylene-5,6,7,8-tetrahydrofolate + glycine + H2O = (6S)-5,6,7,8-tetrahydrofolate + L-serine [RHEA:15481]
Member: methylenetetrahydrofolate reductase (NADH) (EC 1.5.1.54); methylenetetrahydrofolate reductase [NAD(P)H] (EC 1.5.1.20). Genes: GH984_05745 (A0A6N7QNW9)
  (6S)-5-methyl-5,6,7,8-tetrahydrofolate + NAD(+) = (6R)-5,10-methylene-5,6,7,8-tetrahydrofolate + NADH + H(+) [RHEA:19821]
Member: formate--tetrahydrofolate ligase (EC 6.3.4.3). Genes: fhs (GH984_05775, A0A6N7QPA4)
  (6S)-5,6,7,8-tetrahydrofolate + formate + ATP = (6R)-10-formyltetrahydrofolate + ADP + phosphate [RHEA:20221]
Member: methylenetetrahydrofolate dehydrogenase (NADP(+)) (EC 1.5.1.5); methenyltetrahydrofolate cyclohydrolase (EC 3.5.4.9). Genes: folD (GH984_02425, A0A6N7QM46)
  (6R)-5,10-methylene-5,6,7,8-tetrahydrofolate + NADP(+) = (6R)-5,10-methenyltetrahydrofolate + NADPH [RHEA:22812]
  (6R)-5,10-methenyltetrahydrofolate + H2O = (6R)-10-formyltetrahydrofolate + H(+) [RHEA:23700]
Other members. Genes: GH984_09600 (A0A6N7QUA7)

Pathway: tetrahydrofolate interconversion (one-carbon metabolism) in Spiribacter salilacus.
